# Acarbose and validamycin biosynthesis - Xenorhabdus hominickii
KEGG pathway xho00525
Organism: Xenorhabdus hominickii (Prokaryotes > Bacteria > Enterobacteria > Xenorhabdus)
Projected from a reference pathway through KEGG orthologs, so not all of it need apply to this organism.
Class: Metabolism > Biosynthesis of other secondary metabolites

Reactions
  D-Glucose 1-phosphate => dTDP-glucose. dTTP + D-Glucose 1-phosphate <=> Diphosphate + dTDP-glucose (R02328, EC 2.7.7.24). Catalysed by glucose-1-phosphate thymidylyltransferase: A9255_14205.
  dTDP-glucose => dTDP-4-oxo-6-deoxy-D-glucose. dTDP-glucose <=> dTDP-4-oxo-6-deoxy-D-glucose + H2O (R06513, EC 4.2.1.46). Catalysed by dTDP-glucose 4,6-dehydratase: A9255_14210.
